Organism: Tritonibacter multivorans. Proteins placed by automatic annotation (unreviewed entries).

Member: 6-carboxytetrahydropterin synthase (EC 4.1.2.50). Genes: queD (TRM7557_02545, A0A0P1GWS6)
  7,8-dihydroneopterin 3'-triphosphate + H2O = 6-carboxy-5,6,7,8-tetrahydropterin + triphosphate + acetaldehyde + 2 H(+) [RHEA:27966]
Member: 7-carboxy-7-deazaguanine synthase (EC 4.3.99.3). Genes: queE (TRM7557_02544, A0A0P1GV14)
  6-carboxy-5,6,7,8-tetrahydropterin + H(+) = 7-carboxy-7-carbaguanine + NH4(+) [RHEA:27974]
Member: 7-cyano-7-deazaguanine synthase (EC 6.3.4.20). Genes: queC (TRM7557_02546, A0A0P1GVP7)
  7-carboxy-7-carbaguanine + NH4(+) + 2 ATP = 7-cyano-7-carbaguanine + 2 AMP + 2 diphosphate + 2 H(+) [RHEA:27982]

Pathway: 7-cyano-7-deazaguanine biosynthesis (purine metabolism) in Tritonibacter multivorans.
